Organism: Lonsdalea britannica 477, genome GCF_003515985.1 (Gammaproteobacteria); 7 of 12 orthologous groups of one pathway present.

- ribA, GTP cyclohydrolase II (COG0807; EC 3.5.4.25): CKQ53_RS12885 (WP_085653299.1, 197 aa)
- RibD1, Diaminohydroxyphosphoribosylaminopyrimidine deaminase (COG0117; EC 3.5.4.26): CKQ53_RS09655 (WP_085651691.1, 371 aa)
- RibD2, 5-amino-6-(5-phosphoribosylamino)uracil reductase (COG1985; EC 1.1.1.193): CKQ53_RS09655 (WP_085651691.1, 371 aa)
- RibB, 3,4-dihydroxy-2-butanone 4-phosphate synthase (COG0108; EC 4.1.99.12): CKQ53_RS08695 (WP_085652238.1, 217 aa)
- RibE, 6,7-dimethyl-8-ribityllumazine synthase (COG0054; EC 2.5.1.78): CKQ53_RS09660 (WP_026738812.1, 158 aa)
- RibC, Riboflavin synthase (COG0307; EC 2.5.1.9): CKQ53_RS12790 (WP_085652821.1, 215 aa)
- RibF1, FAD synthase (COG0196; EC 2.7.7.2): CKQ53_RS02750 (WP_118894621.1, 313 aa)
Not found in this genome: gch3 (COG2429), ArfB (COG1402), RibCA (COG1731), RifK (COG1339), RibL (COG0615)

Pathway or system: Riboflavin/FAD biosynthesis.
